S-adenosyl-L-methionine biosynthesis in Siansivirga zeaxanthinifaciens CC-SAMT-1

Class: Amino-acid biosynthesis. Proteins placed by automatic annotation (unreviewed entries).

Sub-pathway: S-adenosyl-L-methionine from L-methionine
Step 1 of 1: methionine adenosyltransferase (EC 2.5.1.6). Genes: metK (AW14_05955, A0A0C5W7Z6)
  L-methionine + ATP + H2O = S-adenosyl-L-methionine + phosphate + diphosphate [RHEA:21080]
